# Cytoskeleton organisation > microtubular network > Kinesin microtubule-based motor protein activities > motor protein (Kinesin-14)

Organism: Anthoceros agrestis
Source: MapMan bin assignment (PLAZA 5.0)

Genes assigned to this bin (5):
AagrBONN_evm.TU.Sc2ySwM_368.641 AagrBONN_evm.TU.Sc2ySwM_117.620 AagrBONN_evm.TU.Sc2ySwM_228.4247 AagrBONN_evm.TU.Sc2ySwM_368.920 AagrBONN_evm.TU.Sc2ySwM_228.4409

Identifier: 20.1.3.12
Parent bin: Cytoskeleton organisation > microtubular network > Kinesin microtubule-based motor protein activities
